Inositol phosphate metabolism - Podospora bellae-mahoneyi
KEGG pathway pbel00562
Organism: Podospora bellae-mahoneyi (Eukaryotes > Fungi > Ascomycetes > Sordariomycetes)
The steps and any description are KEGG's general ones. This genome's genes are matched to them by orthology.
Only part of this genome's gene assignments is listed here.
Class: Metabolism > Carbohydrate metabolism

[Inositol phosphate metabolism, PI=> PIP2 => Ins(1,4,5)P3 => Ins(1,3,4,5)P4 (module M00130, partly present)]
1. 1-Phosphatidyl-D-myo-inositol => 1-Phosphatidyl-1D-myo-inositol 4-phosphate. ATP + 1-Phosphatidyl-D-myo-inositol <=> ADP + 1-Phosphatidyl-1D-myo-inositol 4-phosphate (R03361, EC 2.7.1.67). Catalysed by phosphatidylinositol 4-kinase A: STT4 (QC761_114030); phosphatidylinositol 4-kinase type 2: lsb6 (QC761_304540); phosphatidylinositol 4-kinase B: PIK1 (QC761_702490).
2. 1-Phosphatidyl-1D-myo-inositol 4-phosphate => 1-Phosphatidyl-D-myo-inositol 4,5-bisphosphate. ATP + 1-Phosphatidyl-1D-myo-inositol 4-phosphate <=> ADP + 1-Phosphatidyl-D-myo-inositol 4,5-bisphosphate (R03469, EC 2.7.1.68). Catalysed by 1-phosphatidylinositol-4-phosphate 5-kinase: MSS4 (QC761_509630).
3. 1-Phosphatidyl-D-myo-inositol 4,5-bisphosphate => D-myo-Inositol 1,4,5-trisphosphate. 1-Phosphatidyl-D-myo-inositol 4,5-bisphosphate + H2O <=> D-myo-Inositol 1,4,5-trisphosphate + 1,2-Diacyl-sn-glycerol (R03435, EC 3.1.4.11). Catalysed by phosphatidylinositol phospholipase C, delta: QC761_202390.
4. D-myo-Inositol 1,4,5-trisphosphate => 1D-myo-Inositol 1,3,4,5-tetrakisphosphate. Reaction R03433.

[Further reactions]
- 1D-myo-Inositol 3-phosphate => myo-Inositol. 1D-myo-Inositol 3-phosphate + H2O <=> myo-Inositol + Orthophosphate (R01187, EC 3.1.3.25). Catalysed by myo-inositol-1(or 4)-monophosphatase: QC761_122670, QC761_505140.
- 1D-myo-Inositol 1,3,4,6-tetrakisphosphate => 1D-myo-Inositol 1,3,4,5,6-pentakisphosphate. ATP + 1D-myo-Inositol 1,3,4,6-tetrakisphosphate <=> ADP + 1D-myo-Inositol 1,3,4,5,6-pentakisphosphate (R03478, EC 2.7.1.140). Catalysed by inositol-polyphosphate multikinase: QC761_609890.
- 1D-myo-Inositol 1,3,4,5,6-pentakisphosphate => Phytic acid. Phytic acid + ADP <=> 1D-myo-Inositol 1,3,4,5,6-pentakisphosphate + ATP (R05202, EC 2.7.1.158). Catalysed by inositol-pentakisphosphate 2-kinase: IPK1 (QC761_705180).
- 1-Phosphatidyl-D-myo-inositol => Inositol 1-phosphate. 1-Phosphatidyl-D-myo-inositol + H2O <=> Inositol 1-phosphate + 1,2-Diacyl-sn-glycerol (R03332, EC 3.1.4.11, 4.6.1.13). Catalysed by 1-phosphatidylinositol phosphodiesterase: QC761_103570; phosphatidylinositol phospholipase C, delta: QC761_202390.
- Inositol 1-phosphate => myo-Inositol. Inositol 1-phosphate + H2O <=> myo-Inositol + Orthophosphate (R01185, EC 3.1.3.25). Catalysed by myo-inositol-1(or 4)-monophosphatase: QC761_122670, QC761_505140.
- 3-Oxopropanoate => Acetyl-CoA. 3-Oxopropanoate + CoA + NAD+ <=> Acetyl-CoA + CO2 + NADH + H+ (R00705, EC 1.2.1.18, 1.2.1.27). Catalysed by malonate-semialdehyde dehydrogenase (acetylating) / methylmalonate-semialdehyde dehydrogenase: ALD6 (QC761_107660).
- 3-Oxopropanoate => Acetyl-CoA. 3-Oxopropanoate + CoA + NADP+ <=> Acetyl-CoA + CO2 + NADPH + H+ (R00706, EC 1.2.1.18). Catalysed by malonate-semialdehyde dehydrogenase (acetylating) / methylmalonate-semialdehyde dehydrogenase: ALD6.
- Glycerone phosphate => D-Glyceraldehyde 3-phosphate. D-Glyceraldehyde 3-phosphate <=> Glycerone phosphate (R01015, EC 5.3.1.1). Catalysed by triosephosphate isomerase (TIM): QC761_601030, TPI1 (QC761_707820).
- myo-Inositol => D-Glucuronate. myo-Inositol + Oxygen <=> D-Glucuronate + H2O (R01184, EC 1.13.99.1). Catalysed by inositol oxygenase: QC761_001080.
- myo-Inositol => 1-Phosphatidyl-D-myo-inositol. CDP-diacylglycerol + myo-Inositol <=> CMP + 1-Phosphatidyl-D-myo-inositol (R01802, EC 2.7.8.11). Catalysed by CDP-diacylglycerol--inositol 3-phosphatidyltransferase: pis1 (QC761_604230).
- 1-Phosphatidyl-D-myo-inositol => 1-Phosphatidyl-1D-myo-inositol 3-phosphate. ATP + 1-Phosphatidyl-D-myo-inositol <=> ADP + 1-Phosphatidyl-1D-myo-inositol 3-phosphate (R03362, EC 2.7.1.137). Catalysed by phosphatidylinositol 3-kinase: VPS34 (QC761_120030).
- 1-Phosphatidyl-D-myo-inositol 4,5-bisphosphate => 1-Phosphatidyl-1D-myo-inositol 4-phosphate. 1-Phosphatidyl-D-myo-inositol 4,5-bisphosphate + H2O <=> 1-Phosphatidyl-1D-myo-inositol 4-phosphate + Orthophosphate (R04404, EC 3.1.3.36). Catalysed by inositol polyphosphate 5-phosphatase INPP5B/F: QC761_204830; synaptojanin: syj1 (QC761_106948).
- 1-Phosphatidyl-1D-myo-inositol 3-phosphate => 1-Phosphatidyl-1D-myo-inositol 3,5-bisphosphate. ATP + 1-Phosphatidyl-1D-myo-inositol 3-phosphate <=> ADP + 1-Phosphatidyl-1D-myo-inositol 3,5-bisphosphate (R05802, EC 2.7.1.150). Catalysed by 1-phosphatidylinositol-3-phosphate 5-kinase: MDM12_1 (QC761_102720).
- 1-Phosphatidyl-1D-myo-inositol 3,5-bisphosphate => 1-Phosphatidyl-1D-myo-inositol 5-phosphate. 1-Phosphatidyl-1D-myo-inositol 3,5-bisphosphate + H2O <=> 1-Phosphatidyl-1D-myo-inositol 5-phosphate + Orthophosphate (R10928, EC 3.1.3.95). Catalysed by myotubularin-related protein 6/7/8: YMR1 (QC761_706700).
- Phosphatidylinositol-3,4,5-trisphosphate => 1-Phosphatidyl-1D-myo-inositol 3,4-bisphosphate. Phosphatidylinositol-3,4,5-trisphosphate + H2O <=> 1-Phosphatidyl-1D-myo-inositol 3,4-bisphosphate + Orthophosphate (R09827, EC 3.1.3.36). Catalysed by inositol polyphosphate 5-phosphatase INPP5B/F: QC761_204830; synaptojanin: syj1.
- 1-Phosphatidyl-1D-myo-inositol 3,5-bisphosphate => 1-Phosphatidyl-1D-myo-inositol 3-phosphate. 1-Phosphatidyl-1D-myo-inositol 3,5-bisphosphate + H2O <=> 1-Phosphatidyl-1D-myo-inositol 3-phosphate + Orthophosphate (R12124, EC 3.1.3.-). Catalysed by phosphatidylinositol 3,5-bisphosphate 5-phosphatase: FIG4 (QC761_602900).
- 1-Phosphatidyl-1D-myo-inositol 4-phosphate => 1-Phosphatidyl-D-myo-inositol. 1-Phosphatidyl-1D-myo-inositol 4-phosphate + H2O <=> 1-Phosphatidyl-D-myo-inositol + Orthophosphate (R11680, EC 3.1.3.-). Catalysed by phosphatidylinositol 4-phosphatase: SAC1 (QC761_101550).
- myo-Inositol 4-phosphate => myo-Inositol. myo-Inositol 4-phosphate + H2O <=> myo-Inositol + Orthophosphate (R01186, EC 3.1.3.25). Catalysed by myo-inositol-1(or 4)-monophosphatase: QC761_122670, QC761_505140.
- D-myo-Inositol 1,4,5-trisphosphate => 1D-myo-Inositol 1,4,5,6-tetrakisphosphate. ATP + D-myo-Inositol 1,4,5-trisphosphate <=> ADP + 1D-myo-Inositol 1,4,5,6-tetrakisphosphate (R05800, EC 2.7.1.151). Catalysed by inositol-polyphosphate multikinase: QC761_609890.
- 1D-myo-Inositol 1,4,5,6-tetrakisphosphate => 1D-myo-Inositol 1,3,4,5,6-pentakisphosphate. ATP + 1D-myo-Inositol 1,4,5,6-tetrakisphosphate <=> ADP + 1D-myo-Inositol 1,3,4,5,6-pentakisphosphate (R05801, EC 2.7.1.151). Catalysed by inositol-polyphosphate multikinase: QC761_609890.
- Phytic acid => 1-Diphosinositol pentakisphosphate. ATP + Phytic acid <=> ADP + 1-Diphosinositol pentakisphosphate (R05799, EC 2.7.4.24). Catalysed by inositol-hexakisphosphate/diphosphoinositol-pentakisphosphate 1-kinase: VIP1 (QC761_123720).
- 1-Diphosinositol pentakisphosphate => 1D-myo-Inositol 1,5-bis(diphosphate) 2,3,4,6-tetrakisphosphate. ATP + 1-Diphosinositol pentakisphosphate <=> ADP + 1D-myo-Inositol 1,5-bis(diphosphate) 2,3,4,6-tetrakisphosphate (R10548, EC 2.7.4.21). Catalysed by inositol-hexakisphosphate 5-kinase: KCS1 (QC761_604660).
- Phytic acid => 5-PP-InsP5. ATP + Phytic acid <=> ADP + 5-PP-InsP5 (R09087, EC 2.7.4.21). Catalysed by inositol-hexakisphosphate 5-kinase: KCS1.
- 5-PP-InsP5 => 1D-myo-Inositol 1,5-bis(diphosphate) 2,3,4,6-tetrakisphosphate. ATP + 5-PP-InsP5 <=> ADP + 1D-myo-Inositol 1,5-bis(diphosphate) 2,3,4,6-tetrakisphosphate (R08964, EC 2.7.4.24). Catalysed by inositol-hexakisphosphate/diphosphoinositol-pentakisphosphate 1-kinase: VIP1.
- D-Glucose 6-phosphate <=> 1D-myo-Inositol 3-phosphate (R07324, EC 5.5.1.4). Catalysed by myo-inositol-1-phosphate synthase: INO1 (QC761_201710).
